Pentose phosphate pathway in Actinacidiphila guanduensis

Class: Carbohydrate degradation. Proteins placed by automatic annotation (unreviewed entries).

Sub-pathway: D-glyceraldehyde 3-phosphate and beta-D-fructose 6-phosphate from D-ribose 5-phosphate and D-xylulose 5-phosphate (non-oxidative stage)
Step 2 of 3: transaldolase (EC 2.2.1.2). Genes: tal (SAMN05216259_105412, A0A1H0DZM5)
  D-sedoheptulose 7-phosphate + D-glyceraldehyde 3-phosphate = D-erythrose 4-phosphate + beta-D-fructose 6-phosphate [RHEA:17053]

Sub-pathway: D-ribulose 5-phosphate from D-glucose 6-phosphate (oxidative stage)
Step 1 of 3: glucose-6-phosphate dehydrogenase (NADP(+)) (EC 1.1.1.49); glucose-6-phosphate dehydrogenase [NAD(P)(+)] (EC 1.1.1.363). Genes: zwf (SAMN05216259_101235, A0A1G9VDT9), zwf (SAMN05216259_105411, A0A1H0DZA0)
  D-glucose 6-phosphate + NADP(+) = 6-phospho-D-glucono-1,5-lactone + NADPH + H(+) [RHEA:15841]
Step 2 of 3: 6-phosphogluconolactonase (EC 3.1.1.31). Genes: pgl (SAMN05216259_105409, A0A1H0DYW3)
  6-phospho-D-glucono-1,5-lactone + H2O = 6-phospho-D-gluconate + H(+) [RHEA:12556]
Step 3 of 3: phosphogluconate dehydrogenase (NADP(+)-dependent, decarboxylating) (EC 1.1.1.44). Genes: SAMN05216259_113137 (A0A1H0MXZ6)
  6-phospho-D-gluconate + NADP(+) = D-ribulose 5-phosphate + CO2 + NADPH [RHEA:10116]
